# Chromatin organisation > nucleosome remodeling > SWI/SNF chromatin remodeling complexes > plant-specific components

Organism: Medicago truncatula
Source: MapMan bin assignment (PLAZA 5.0)

Chromatin organisation > nucleosome remodeling > SWI/SNF chromatin remodeling complexes > plant-specific components > component LFR (1):
- Medtr1g041115

Chromatin organisation > nucleosome remodeling > SWI/SNF chromatin remodeling complexes > plant-specific components > component G2481-1 (2):
- Medtr4g100800
- Medtr5g012780

Chromatin organisation > nucleosome remodeling > SWI/SNF chromatin remodeling complexes > plant-specific components > component DSSP-related (2):
- Medtr4g109420
- Medtr3g024330

Chromatin organisation > nucleosome remodeling > SWI/SNF chromatin remodeling complexes > plant-specific components > component LUH (6):
- Medtr3g107910
- Medtr1g011610
- Medtr7g058460
- Medtr4g113080
- Medtr1g050340
- Medtr7g058440

Identifier: 12.4.1.3
Parent bin: Chromatin organisation > nucleosome remodeling > SWI/SNF chromatin remodeling complexes
Child terms with annotated genes: Chromatin organisation > nucleosome remodeling > SWI/SNF chromatin remodeling complexes > plant-specific components > component LFR (1); Chromatin organisation > nucleosome remodeling > SWI/SNF chromatin remodeling complexes > plant-specific components > component G2481-1 (2); Chromatin organisation > nucleosome remodeling > SWI/SNF chromatin remodeling complexes > plant-specific components > component DSSP-related (2); Chromatin organisation > nucleosome remodeling > SWI/SNF chromatin remodeling complexes > plant-specific components > component LUH (6)
